Agmatine biosynthesis in Chlorella sorokiniana

Class: Amine and polyamine biosynthesis. Proteins placed by automatic annotation (unreviewed entries).

Sub-pathway: agmatine from L-arginine
Step 1 of 1: arginine decarboxylase (EC 4.1.1.19). Genes: C2E21_7599 (A0A2P6THG5)
  L-arginine + H(+) = agmatine + CO2 [RHEA:17641]
